RNA degradation - Methanococcus vannielii
KEGG pathway mvn03018
Organism: Methanococcus vannielii (Prokaryotes > Archaea > Methanobacteriota > Methanococcus)
Derived from the reference map by orthology, which does not show that the pathway is active here.
Class: Genetic Information Processing > Folding, sorting and degradation

The correct processing, quality control and turnover of cellular RNA molecules are critical to many aspects in the expression of genetic information. In eukaryotes, two major pathways of mRNA decay exist and both pathways are initiated by poly(A) shortening of the mRNA. In the 5' to 3' pathway, this is followed by decapping which then permits the 5' to 3' exonucleolytic degradation of transcripts. In the 3' to 5' pathway, the exosome, a large multisubunit complex, plays a key role. The exosome exists in archaeal cells, too. In bacteria, endoribonuclease E, a key enzyme involved in RNA decay and processing, organizes a protein complex called degradosome. RNase E or R interacts with the phosphate-dependent exoribonuclease polynucleotide phosphorylase, DEAD-box helicases, and additional factors in the RNA-degrading complex.

Genes:
- Mevan_1383: Phosphopyruvate hydratase [K01689; EC 4.2.1.11]
- Mevan_1629: DEAD/DEAH box helicase domain protein [K05592; EC 5.6.2.7]
- Mevan_1059: beta-lactamase domain protein [K12574; EC 3.1.-.-]
- Mevan_0093: 2-alkenal reductase [K04043]
- Mevan_0224: chaperonin GroEL [K04077; EC 5.6.1.7]
- Mevan_0828: thermosome [K04077; EC 5.6.1.7]
